Proline degradation in Ferrimonas balearica DSM 9799

Genome GCF_000148645.1 (Gammaproteobacteria); 2 of 2 orthologous groups present.

- AdhE, Succinate-semialdehyde dehydrogenase (COG1012; EC 1.2.1.16): FBAL_RS02250 (WP_013343951.1, 484 aa), FBAL_RS03555 (WP_049779627.1, 463 aa), FBAL_RS04850 (WP_013344449.1, 506 aa), FBAL_RS05265 (WP_013344534.1, 497 aa), FBAL_RS05890 (WP_013344661.1, 494 aa), FBAL_RS05905 (WP_013344664.1, 500 aa), FBAL_RS07585 (WP_013345000.1, 868 aa), FBAL_RS12270 (WP_013345910.1, 507 aa), FBAL_RS17415 (WP_013346907.1, 486 aa)
  (1) succinate semialdehyde + NADP(+) + H2O = succinate + NADPH + 2 H(+). (2) succinate semialdehyde + NAD(+) + H2O = succinate + NADH + 2 H(+)
- PutA, Proline dehydrogenase (COG0506; EC 1.5.5.2): FBAL_RS02860 (WP_013344070.1, 1058 aa)
  L-proline + a quinone = (S)-1-pyrroline-5-carboxylate + a quinol + H(+)
